RNA biosynthesis > transcriptional regulation > Homeobox  transcription factor superfamily > transcription factor (KNOX)
Digitaria exilis, MapMan bin assignment (PLAZA 5.0)

Identifier: 15.5.3.4
Parent bin: RNA biosynthesis > transcriptional regulation > Homeobox  transcription factor superfamily

Genes assigned to this bin (19):
- Dexi1A01G0006710
- Dexi1B01G0006360
- Dexi2A01G0002310
- Dexi2B01G0002200
- Dexi3A01G0010110
- Dexi3B01G0010280
- Dexi4B01G0018440
- Dexi5A01G0014120
- Dexi5B01G0014280
- Dexi9A01G0007120
- Dexi9A01G0010420
- Dexi9A01G0010440
- Dexi9A01G0013670
- Dexi9A01G0048670
- Dexi9B01G0006820
- Dexi9B01G0009970
- Dexi9B01G0009990
- Dexi9B01G0014960
- Dexi9B01G0048090
